Organism: Oceanites oceanicus. Proteins placed by automatic annotation (unreviewed entries).

Sub-pathway: D-fructose 6-phosphate from N-acetylneuraminate
Step 4 of 5: N-acetylglucosamine-6-phosphate deacetylase (EC 3.5.1.25). Genes: Amdhd2 (OCEOCE_R14482, A0A7K8UJU4)
  N-acetyl-D-glucosamine 6-phosphate + H2O = D-glucosamine 6-phosphate + acetate [RHEA:22936]

Pathway: N-acetylneuraminate degradation (amino-sugar metabolism) in Oceanites oceanicus.
